Pathway: Naphthalene degradation - Croceicoccus naphthovorans
KEGG pathway cna00626
Organism: Croceicoccus naphthovorans (Prokaryotes > Bacteria > Alphaproteobacteria > Croceicoccus)
Projected from a reference pathway through KEGG orthologs, so not all of it need apply to this organism.
Class: Metabolism > Xenobiotics biodegradation and metabolism

Reactions:
  2-Hydroxychromene-2-carboxylate => trans-o-Hydroxybenzylidenepyruvate. trans-o-Hydroxybenzylidenepyruvate <=> 2-Hydroxychromene-2-carboxylate (R05137, EC 5.99.1.4). Catalysed by 2-hydroxychromene-2-carboxylate isomerase: AB433_18205, AB433_10405.
  trans-o-Hydroxybenzylidenepyruvate => Salicylaldehyde. Salicylaldehyde + Pyruvate <=> trans-o-Hydroxybenzylidenepyruvate + H2O (R05136, EC 4.1.2.45). Catalysed by trans-o-hydroxybenzylidenepyruvate hydratase-aldolase: AB433_00715, AB433_10235, AB433_10410, AB433_18070.
  1-Hydroxymethylnaphthalene => 1-Naphthaldehyde. 1-Hydroxymethylnaphthalene + NAD+ <=> 1-Naphthaldehyde + NADH + H+ (R06917, EC 1.1.1.1). Catalysed by S-(hydroxymethyl)glutathione dehydrogenase / alcohol dehydrogenase: AB433_13440, AB433_10675.
  (2-Naphthyl)methanol => 2-Naphthaldehyde. (2-Naphthyl)methanol + NAD+ <=> 2-Naphthaldehyde + NADH + H+ (R06927, EC 1.1.1.1). Catalysed by S-(hydroxymethyl)glutathione dehydrogenase / alcohol dehydrogenase: AB433_13440, AB433_10675.

Compounds on the reference map, across all species:
Catechol; Succinyl-CoA; 2,5-Dihydroxybenzoate; Salicylate; Naphthalene; (2-Naphthyl)methanol; 2,3-Dihydroxytoluene; Naphthalene-1,2-diol; 1-Hydroxy-2-naphthoate; cis-1,2-Dihydronaphthalene-1,2-diol; Salicylaldehyde; trans-o-Hydroxybenzylidenepyruvate; 2-Hydroxychromene-2-carboxylate; 4-Methylcatechol; 1-Methylnaphthalene; cis-1,2-Dihydroxy-1,2-dihydro-8-methylnaphthalene; 1,2-Dihydroxy-8-methylnaphthalene; 2-Hydroxy-8-methylchromene-2-carboxylate; 2-Hydroxy-3-methylbenzalpyruvate; 3-Methylsalicylaldehyde; 3-Methylsalicylate; 1-Hydroxymethylnaphthalene; 1-Naphthaldehyde; 1-Naphthoic acid; cis-1,2-Dihydroxy-1,2-dihydro-8-carboxynaphthalene; 1,2-Dihydroxy-8-carboxynaphthalene; 2-Carboxy-2-hydroxy-8-carboxychromene; 2-Hydroxy-3-carboxybenzalpyruvate; 3-Formylsalicylic acid; 2-Hydroxyisophthalic acid; 2-Methylnaphthalene; 2-Naphthaldehyde; 4-Formylsalicylic acid; 2-Naphthoic acid; cis-1,2-Dihydroxy-1,2-dihydro-7-methylnaphthalene; 4-Methylsalicylate; cis-1,2-Dihydroxy-1,2-dihydro-7-hydroxymethylnaphthalene; 1,2-Dihydroxy-7-hydroxymethylnaphthalene; 2-Hydroxy-7-hydroxymethylchromene-2-carboxylate; 2-Hydroxy-4-hydroxymethylbenzalpyruvate; 4-Hydroxymethylsalicylaldehyde; 4-Hydroxymethylsalicylate; 4-Hydroxymethylcatechol; 5,6,7,8-Tetrahydro-2-naphthoic acid; cis-2-Carboxycyclohexyl-acetic acid; Decahydro-2-naphthoic acid; Tetralin; 2-Naphtylmethylsuccinic acid; Naphthyl-2-methyl-succinyl-CoA; Naphthyl-2-methylene-succinyl-CoA; Naphthyl-2-hydroxymethyl-succinyl CoA; Naphthyl-2-oxomethyl-succinyl-CoA; 2-Naphthoyl-CoA; 1,6-Naphthalenedisulfonic acid; 2,6-Naphthalenedisulfonic acid; 1,2-Dihydroxynaphthalene-6-sulfonate; (Z)-4-(2-Hydroxy-5-sulfonatophenyl)-2-oxo-3-butenoate; 5-Sulfosalicylate; 1-Naphthalenesulfonic acid; 2-Naphthalenesulfonic acid

Related pathways:
  Tyrosine metabolism; Benzoate degradation; Xylene degradation
